Lipopolysaccharide biosynthesis - Pseudoalteromonas viridis
KEGG pathway pvb00540
Organism: Pseudoalteromonas viridis (Prokaryotes > Bacteria > other Gammaproteobacteria > Pseudoalteromonas)
Genes are placed on KEGG's reference pathway by orthology. The organism may not use every step.
Class: Metabolism > Glycan biosynthesis and metabolism

[KDO2-lipid A biosynthesis, Raetz pathway, LpxL-LpxM type (module M00060, partly present)]
1. UDP-N-acetyl-alpha-D-glucosamine => UDP-3-O-(3-hydroxytetradecanoyl)-N-acetylglucosamine. (3R)-3-Hydroxytetradecanoyl-[acyl-carrier protein] + UDP-N-acetyl-alpha-D-glucosamine <=> Acyl-carrier protein + UDP-3-O-(3-hydroxytetradecanoyl)-N-acetylglucosamine (R04567, EC 2.3.1.129). Catalysed by UDP-N-acetylglucosamine acyltransferase: lpxA (J5X90_12080).
2. UDP-3-O-(3-hydroxytetradecanoyl)-N-acetylglucosamine => UDP-3-O-(3-hydroxytetradecanoyl)-D-glucosamine. UDP-3-O-(3-hydroxytetradecanoyl)-N-acetylglucosamine + H2O <=> UDP-3-O-(3-hydroxytetradecanoyl)-D-glucosamine + Acetate (R04587, EC 3.5.1.108). Catalysed by UDP-3-O-[3-hydroxymyristoyl] N-acetylglucosamine deacetylase: lpxC (J5X90_03445).
3. UDP-3-O-(3-hydroxytetradecanoyl)-D-glucosamine => UDP-2,3-bis(3-hydroxytetradecanoyl)glucosamine. UDP-3-O-(3-hydroxytetradecanoyl)-D-glucosamine + (3R)-3-Hydroxytetradecanoyl-[acyl-carrier protein] <=> UDP-2,3-bis(3-hydroxytetradecanoyl)glucosamine + Acyl-carrier protein (R04550, EC 2.3.1.191). Catalysed by UDP-3-O-[3-hydroxymyristoyl] glucosamine N-acyltransferase: lpxD (J5X90_12070).
4. UDP-2,3-bis(3-hydroxytetradecanoyl)glucosamine => Lipid X. UDP-2,3-bis(3-hydroxytetradecanoyl)glucosamine + H2O <=> UMP + Lipid X (R04549, EC 3.6.1.54). Catalysed by UDP-2,3-diacylglucosamine hydrolase: J5X90_00165.
5. UDP-2,3-bis(3-hydroxytetradecanoyl)glucosamine + Lipid X => Lipid A disaccharide. UDP-2,3-bis(3-hydroxytetradecanoyl)glucosamine + Lipid X <=> UDP + Lipid A disaccharide (R04606, EC 2.4.1.182). Catalysed by lipid-A-disaccharide synthase: lpxB (J5X90_12085).
6. Lipid A disaccharide => 2,3,2'3'-Tetrakis(3-hydroxytetradecanoyl)-D-glucosaminyl-1,6-beta-D-glucosamine 1,4'-bisphosphate. ATP + Lipid A disaccharide <=> ADP + 2,3,2'3'-Tetrakis(3-hydroxytetradecanoyl)-D-glucosaminyl-1,6-beta-D-glucosamine 1,4'-bisphosphate (R04657, EC 2.7.1.130). Catalysed by tetraacyldisaccharide 4'-kinase: J5X90_16105.
7. 2,3,2'3'-Tetrakis(3-hydroxytetradecanoyl)-D-glucosaminyl-1,6-beta-D-glucosamine 1,4'-bisphosphate => 3-Deoxy-D-manno-octulosonyl-lipid IV(A). 2,3,2'3'-Tetrakis(3-hydroxytetradecanoyl)-D-glucosaminyl-1,6-beta-D-glucosamine 1,4'-bisphosphate + CMP-3-deoxy-D-manno-octulosonate <=> 3-Deoxy-D-manno-octulosonyl-lipid IV(A) + CMP (R04658, EC 2.4.99.12). Catalysed by 3-deoxy-D-manno-octulosonic-acid transferase: waaA (J5X90_09090).
8. 3-Deoxy-D-manno-octulosonyl-lipid IV(A) => KDO2-lipid IVA. 3-Deoxy-D-manno-octulosonyl-lipid IV(A) + CMP-3-deoxy-D-manno-octulosonate <=> KDO2-lipid IVA + CMP (R05074, EC 2.4.99.13). Catalysed by 3-deoxy-D-manno-octulosonic-acid transferase: waaA.
9. KDO2-lipid IVA => Lauroyl-KDO2-lipid IV(A). Dodecanoyl-[acyl-carrier protein] + KDO2-lipid IVA <=> Lauroyl-KDO2-lipid IV(A) + Acyl-carrier protein (R05146, EC 2.3.1.241). Catalysed by Kdo2-lipid IVA lauroyltransferase/acyltransferase: lpxL (J5X90_08955).
10. Lauroyl-KDO2-lipid IV(A) => KDO2-lipid A. Reaction R05075. No gene is listed for this step.

[Further reactions]
* Lipid IVB => Deacyl-lipid IVB. Lipid IVB + H2O <=> Deacyl-lipid IVB + (R)-3-Hydroxymyristic acid (R12198, EC 3.1.1.-). Catalysed by lipid A 3-O-deacylase: J5X90_16560.
* 2,3,2'3'-Tetrakis(3-hydroxytetradecanoyl)-D-glucosaminyl-1,6-beta-D-glucosamine 1,4'-bisphosphate => Deacyl-lipid IVA. 2,3,2'3'-Tetrakis(3-hydroxytetradecanoyl)-D-glucosaminyl-1,6-beta-D-glucosamine 1,4'-bisphosphate + H2O <=> Deacyl-lipid IVA + (R)-3-Hydroxymyristic acid (R12199, EC 3.1.1.-). Catalysed by lipid A 3-O-deacylase: J5X90_16560.
* 3-Deoxy-D-manno-octulosonyl-lipid IV(A) => 4-O-Phospho-alpha-Kdo-(2->6)-lipid IVA. 3-Deoxy-D-manno-octulosonyl-lipid IV(A) + ATP <=> 4-O-Phospho-alpha-Kdo-(2->6)-lipid IVA + ADP (R09767, EC 2.7.1.166). Catalysed by 3-deoxy-D-manno-octulosonic acid kinase: J5X90_09110.
* D-Arabinose 5-phosphate => 3-Deoxy-D-manno-octulosonate 8-phosphate. 3-Deoxy-D-manno-octulosonate 8-phosphate + Orthophosphate <=> Phosphoenolpyruvate + D-Arabinose 5-phosphate + H2O (R03254, EC 2.5.1.55). Catalysed by 2-dehydro-3-deoxyphosphooctonate aldolase (KDO 8-P synthase): kdsA (J5X90_09795).
* 3-Deoxy-D-manno-octulosonate 8-phosphate => 3-Deoxy-D-manno-octulosonate. 3-Deoxy-D-manno-octulosonate 8-phosphate + H2O <=> 3-Deoxy-D-manno-octulosonate + Orthophosphate (R03350, EC 3.1.3.45). Catalysed by 3-deoxy-D-manno-octulosonate 8-phosphate phosphatase (KDO 8-P phosphatase): kdsC (J5X90_07670).
* 3-Deoxy-D-manno-octulosonate => CMP-3-deoxy-D-manno-octulosonate. CTP + 3-Deoxy-D-manno-octulosonate <=> Diphosphate + CMP-3-deoxy-D-manno-octulosonate (R03351, EC 2.7.7.38). Catalysed by 3-deoxy-manno-octulosonate cytidylyltransferase (CMP-KDO synthetase): kdsB (J5X90_16095).
* Sedoheptulose 7-phosphate <=> D-glycero-beta-D-manno-Heptose 7-phosphate (R05645, EC 5.3.1.28). Catalysed by D-sedoheptulose 7-phosphate isomerase: J5X90_09100.
* D-glycero-beta-D-manno-Heptose 7-phosphate => D-glycero-beta-D-manno-Heptose 1,7-bisphosphate. ATP + D-glycero-beta-D-manno-Heptose 7-phosphate <=> ADP + D-glycero-beta-D-manno-Heptose 1,7-bisphosphate (R05646, EC 2.7.1.167). Catalysed by D-beta-D-heptose 7-phosphate kinase / D-beta-D-heptose 1-phosphate adenosyltransferase: hldE (J5X90_09105).
* D-glycero-beta-D-manno-Heptose 1,7-bisphosphate => D-glycero-beta-D-manno-Heptose 1-phosphate. D-glycero-beta-D-manno-Heptose 1,7-bisphosphate + H2O <=> D-glycero-beta-D-manno-Heptose 1-phosphate + Orthophosphate (R05647, EC 3.1.3.82). Catalysed by D-glycero-D-manno-heptose 1,7-bisphosphate phosphatase: gmhB (J5X90_09120).
* D-glycero-beta-D-manno-Heptose 1-phosphate => ADP-D-glycero-beta-D-manno-heptose. ATP + D-glycero-beta-D-manno-Heptose 1-phosphate <=> Diphosphate + ADP-D-glycero-beta-D-manno-heptose (R05644, EC 2.7.7.70). Catalysed by D-beta-D-heptose 7-phosphate kinase / D-beta-D-heptose 1-phosphate adenosyltransferase: hldE.
* Sedoheptulose 7-phosphate <=> D-glycero-alpha-D-manno-Heptose 7-phosphate (R09769, EC 5.3.1.28). Catalysed by D-sedoheptulose 7-phosphate isomerase: J5X90_09100.
* D-glycero-alpha-D-manno-Heptose 1,7-bisphosphate => D-glycero-alpha-D-manno-Heptose 1-phosphate. D-glycero-alpha-D-manno-Heptose 1,7-bisphosphate + H2O <=> D-glycero-alpha-D-manno-Heptose 1-phosphate + Orthophosphate (R09771, EC 3.1.3.83). Catalysed by D-glycero-D-manno-heptose 1,7-bisphosphate phosphatase: gmhB.
* Octadecanoyl-[acyl-carrier protein] + H. pylori KDO2-lipid IVA <=> Stearoyl-KDO2-lipid IVA + Acyl-carrier protein (R12193, EC 2.3.1.-). Catalysed by Kdo2-lipid IVA lauroyltransferase/acyltransferase: lpxL.
* D-Arabinose 5-phosphate <=> D-Ribulose 5-phosphate (R01530, EC 5.3.1.13). Catalysed by arabinose-5-phosphate isomerase: J5X90_07675.
* 3-Deoxy-D-manno-octulosonyl-lipid IV(A) + CMP-3-deoxy-D-manno-octulosonate <=> Di[3-deoxy-D-manno-octulosonyl]-lipid IV(A) + CMP (R06285, EC 2.4.99.13). Catalysed by 3-deoxy-D-manno-octulosonic-acid transferase: waaA.

[Other genes on the map]
* J5X90_07975: glycosyltransferase family 9 protein [K02843; EC 2.4.99.24]
